Organism: Microbispora rosea. Proteins placed by automatic annotation (unreviewed entries).

Sub-pathway: sulfite from sulfate
Step 2 of 3: adenylyl-sulfate kinase (EC 2.7.1.25). Genes: cysC (SAMN05421833_104267, A0A1N6WMA5)
  adenosine 5'-phosphosulfate + ATP = 3'-phosphoadenylyl sulfate + ADP + H(+) [RHEA:24152]

Pathway: hydrogen sulfide biosynthesis (sulfur metabolism) in Microbispora rosea.
